One subsystem of EMBL GEMs Methylotenera mobilis JLW8, a genome-scale metabolic model of Methylotenera mobilis JLW8: 5 reactions and 3 genes.
The model file names no subsystems; reactions are grouped by the subsystem or pathway that their identifiers have in BiGG, VMH, KEGG or MetaCyc, so a group may be only a fragment of its pathway.

reaction | equation | compartment | EC | gene rule | PMID
Hydroxymethylpyrimidine kinase (CTP) | 4-Amino-5-hydroxymethyl-2-methylpyrimidine + CTP -> 4-Amino-2-methyl-5-phosphomethylpyrimidine + CDP + H+ | cytosol | - | WP_015833248.1 | -
Hydroxymethylpyrimidine kinase (UTP) | 4-Amino-5-hydroxymethyl-2-methylpyrimidine + UTP -> 4-Amino-2-methyl-5-phosphomethylpyrimidine + H+ + UDP | cytosol | - | WP_015833248.1 | -
Hydroxymethylpyrimidine kinase (GTP) | 4-Amino-5-hydroxymethyl-2-methylpyrimidine + GTP -> 4-Amino-2-methyl-5-phosphomethylpyrimidine + GDP + H+ | cytosol | - | WP_015833248.1 | -
2C-methyl-D-erythritol 2,4 cyclodiphosphate dehydratase | 2-C-methyl-D-erythritol 2,4-cyclodiphosphate + H+ + Ferredoxin (reduced form 4:2) -> 1-hydroxy-2-methyl-2-(E)-butenyl 4-diphosphate + H2O + Ferredoxin (oxidized form 4:2) | cytosol | - | WP_015831812.1 | -
Phosphopantothenate-cysteine ligase | D-4'-Phosphopantothenate + CTP + L-Cysteine -> N-((R)-4-Phosphopantothenoyl)-L-cysteine + CDP + H+ + Phosphate | cytosol | 6.3.2.5 | WP_015831328.1 | -

Subsystem: Vitamins and Cofactor Biosynthesis